MapMan bin: RNA processing > RNA modification > acetylation
Species: Populus trichocarpa
Database: MapMan bin assignment (PLAZA 5.0)
Identifier: 16.5.9
Parent bin: RNA processing > RNA modification
Child terms with annotated genes: RNA processing > RNA modification > acetylation > tRNA/rRNA cytidine acetyltransferase (2); RNA processing > RNA modification > acetylation > adaptor protein (2)

RNA processing > RNA modification > acetylation > tRNA/rRNA cytidine acetyltransferase (2):
LOC7456272, LOC7477135

RNA processing > RNA modification > acetylation > adaptor protein (2):
LOC7467389, LOC7467981
